# Vwa5b1
Organism: Mus musculus (translated from human by orthology)
Evidence: text mining, prediction, high-throughput screens or automatic expansion of pathway diagrams; not curated as such by hand
Identifier: A9Z1V5
Protein name: von Willebrand factor A domain-containing protein 5B1

Text-mined or predicted regulation:
1. Transcription factors without a cited paper, each regulates transcription of Vwa5b1: Ctcf, Egr1, Esr1, Fos, Foxa1, Gata3, Hnf4a, Prdm14, Sox2, Stat1, Tfap2c [PAZAR, DoRothEA confidence D]